Pentose and glucuronate interconversions - Glutamicibacter protophormiae
KEGG pathway gpr00040
Organism: Glutamicibacter protophormiae (Prokaryotes > Bacteria > Actinomycetota > Glutamicibacter)
Genes are placed on KEGG's reference pathway by orthology. The organism may not use every step.
Only part of this genome's gene assignments is listed here.
Class: Metabolism > Carbohydrate metabolism

Reactions:
- UDP-glucose <=> UDP-glucuronate. UDP-glucose + H2O + 2 NAD+ <=> UDP-glucuronate + 2 NADH + 2 H+ (R00286, EC 1.1.1.22). Catalysed by UDPglucose 6-dehydrogenase: JQN66_11870.
- D-Glucose 1-phosphate => UDP-glucose. UTP + D-Glucose 1-phosphate <=> Diphosphate + UDP-glucose (R00289, EC 2.7.7.9). Catalysed by UTP--glucose-1-phosphate uridylyltransferase: galU (JQN66_07500).
- L-Xylulose <=> L-Xylulose 1-phosphate. ATP + L-Xylulose <=> ADP + L-Xylulose 1-phosphate (R01902, EC 2.7.1.5). Catalysed by rhamnulokinase: JQN66_16585.
- L-Xylulose <=> L-Lyxose (R01906, EC 5.3.1.-). Catalysed by L-rhamnose isomerase / sugar isomerase: rhaI (JQN66_16600).
- D-Ribulose 5-phosphate <=> D-Xylulose 5-phosphate (R01529, EC 5.1.3.1). Catalysed by ribulose-phosphate 3-epimerase: rpe (JQN66_10290).
